Lipoprotein biosynthesis (signal peptide cleavage) in Shimia thalassica

Class: Protein modification. Proteins placed by automatic annotation (unreviewed entries).

Other members. Genes: lspA (PH7735_03895, A0A0P1II28)
